LPS lipid A biosynthesis in Kangiella spongicola

Class: Bacterial outer membrane biogenesis. Proteins placed by automatic annotation (unreviewed entries).

Member: glucosamine-1-phosphate N-acetyltransferase (EC 2.3.1.157); UDP-N-acetylglucosamine diphosphorylase (EC 2.7.7.23). Genes: glmU (DL796_04115, A0A318D4U1)
  alpha-D-glucosamine 1-phosphate + acetyl-CoA = N-acetyl-alpha-D-glucosamine 1-phosphate + CoA + H(+) [RHEA:13725]
  N-acetyl-alpha-D-glucosamine 1-phosphate + UTP + H(+) = UDP-N-acetyl-alpha-D-glucosamine + diphosphate [RHEA:13509]
Member: UDP-3-O-(3-hydroxymyristoyl)glucosamine N-acyltransferase (EC 2.3.1.191). Genes: lpxD (DL796_07075, A0A318D2K8)
  a UDP-3-O-[(3R)-3-hydroxyacyl]-alpha-D-glucosamine + a (3R)-hydroxyacyl-[ACP] = a UDP-2-N,3-O-bis[(3R)-3-hydroxyacyl]-alpha-D-glucosamine + holo-[ACP] + H(+) [RHEA:53836]
Member: lipid-A-disaccharide synthase (EC 2.4.1.182). Genes: lpxB (DL796_07060, A0A318D5Z0)
  a lipid X + a UDP-2-N,3-O-bis[(3R)-3-hydroxyacyl]-alpha-D-glucosamine = a lipid A disaccharide + UDP + H(+) [RHEA:67828]
